Protein modification > glycosylation > N-linked glycosylation > oligosaccharyl transferase (OST) complex > component DGL1
Carpinus fangiana, MapMan bin assignment (PLAZA 5.0)

Identifier: 18.1.1.5.5
Parent bin: Protein modification > glycosylation > N-linked glycosylation > oligosaccharyl transferase (OST) complex

Genes assigned to this bin (1):
- Cfa021458
